Pathway: Amino sugar and nucleotide sugar metabolism - Acinetobacter nosocomialis
KEGG pathway ano00520
Organism: Acinetobacter nosocomialis (Prokaryotes > Bacteria > other Gammaproteobacteria > Acinetobacter)
Genes are placed on KEGG's reference pathway by orthology. The organism may not use every step.
Class: Metabolism > Glycan biosynthesis and metabolism

[UDP-MurNAc biosynthesis, Fru-6P => UDP-MurNAc (module M00995, complete in this genome)]
Step 1: D-Fructose 6-phosphate => D-Glucosamine 6-phosphate. L-Glutamine + D-Fructose 6-phosphate <=> L-Glutamate + D-Glucosamine 6-phosphate (R00768, EC 2.6.1.16). Catalysed by glutamine---fructose-6-phosphate transaminase (isomerizing): RR32_00430.
Step 2: D-Glucosamine 6-phosphate <=> alpha-D-Glucosamine 1-phosphate. alpha-D-Glucosamine 1-phosphate <=> D-Glucosamine 6-phosphate (R02060, EC 5.4.2.10). Catalysed by phosphoglucosamine mutase: glmM (RR32_00820).
Step 3: alpha-D-Glucosamine 1-phosphate => N-Acetyl-alpha-D-glucosamine 1-phosphate. Acetyl-CoA + alpha-D-Glucosamine 1-phosphate <=> CoA + N-Acetyl-alpha-D-glucosamine 1-phosphate (R05332, EC 2.3.1.157). Catalysed by bifunctional UDP-N-acetylglucosamine pyrophosphorylase / glucosamine-1-phosphate N-acetyltransferase: glmU (RR32_00435).
Step 4: N-Acetyl-alpha-D-glucosamine 1-phosphate => UDP-N-acetyl-alpha-D-glucosamine. UTP + N-Acetyl-alpha-D-glucosamine 1-phosphate <=> Diphosphate + UDP-N-acetyl-alpha-D-glucosamine (R00416, EC 2.7.7.23). Catalysed by bifunctional UDP-N-acetylglucosamine pyrophosphorylase / glucosamine-1-phosphate N-acetyltransferase: glmU.
Step 5: UDP-N-acetyl-alpha-D-glucosamine => UDP-N-acetyl-3-(1-carboxyvinyl)-D-glucosamine. Phosphoenolpyruvate + UDP-N-acetyl-alpha-D-glucosamine <=> UDP-N-acetyl-3-(1-carboxyvinyl)-D-glucosamine + Orthophosphate (R00660, EC 2.5.1.7). Catalysed by UDP-N-acetylglucosamine 1-carboxyvinyltransferase: RR32_14900.
Step 6: UDP-N-acetyl-3-(1-carboxyvinyl)-D-glucosamine => UDP-N-acetylmuramate. UDP-N-acetylmuramate + NAD+ <=> UDP-N-acetyl-3-(1-carboxyvinyl)-D-glucosamine + NADH + H+ (R03191, EC 1.3.1.98). Catalysed by UDP-N-acetylmuramate dehydrogenase: RR32_07685. Alternatively: UDP-N-acetylmuramate + NADP+ <=> UDP-N-acetyl-3-(1-carboxyvinyl)-D-glucosamine + NADPH + H+ (R03192, EC 1.3.1.98). Catalysed by UDP-N-acetylmuramate dehydrogenase: RR32_07685.

[UDP-MurNAc biosynthesis, anhMurNAc => UDP-MurNAc (module M00996, complete in this genome)]
Step 1: 1,6-Anhydro-N-acetyl-beta-muramate => N-Acetylmuramic acid 6-phosphate. ATP + 1,6-Anhydro-N-acetyl-beta-muramate + H2O <=> ADP + N-Acetylmuramic acid 6-phosphate (R12755, EC 2.7.1.170). Catalysed by anhydro-N-acetylmuramic acid kinase: RR32_00065.
Step 2: N-Acetylmuramic acid 6-phosphate => N-Acetylmuramate. N-Acetylmuramic acid 6-phosphate + H2O <=> N-Acetylmuramate + Orthophosphate (R11785, EC 3.1.3.105). Catalysed by N-acetyl-D-muramate 6-phosphate phosphatase: RR32_17870.
Step 3: N-Acetylmuramate => N-Acetylmuramic acid alpha-1-phosphate. N-Acetylmuramate + ATP <=> N-Acetylmuramic acid alpha-1-phosphate + ADP (R11024, EC 2.7.1.221). Catalysed by N-acetylmuramate 1-kinase: RR32_10145.
Step 4: N-Acetylmuramic acid alpha-1-phosphate => UDP-N-acetylmuramate. N-Acetylmuramic acid alpha-1-phosphate + UTP <=> UDP-N-acetylmuramate + Diphosphate (R11025, EC 2.7.7.99). Catalysed by N-acetyl-alpha-D-muramate 1-phosphate uridylyltransferase: RR32_10140.

[UDP-Glc biosynthesis, Glc => UDP-Glc (module M00549, partly present)]
Step 1: alpha-D-Glucose => alpha-D-Glucose 6-phosphate. Reaction R01786 or R02189. No gene is listed for this step.
Step 2: alpha-D-Glucose 6-phosphate <=> D-Glucose 1-phosphate. D-Glucose 1-phosphate <=> alpha-D-Glucose 6-phosphate (R00959, EC 5.4.2.2). Catalysed by phosphomannomutase / phosphoglucomutase: RR32_13775.
Step 3: D-Glucose 1-phosphate <=> UDP-glucose. UTP + D-Glucose 1-phosphate <=> Diphosphate + UDP-glucose (R00289, EC 2.7.7.9). Catalysed by UTP--glucose-1-phosphate uridylyltransferase: RR32_17720.

[Further reactions]
* UDP-glucose => UDP-glucuronate. UDP-glucose + H2O + 2 NAD+ <=> UDP-glucuronate + 2 NADH + 2 H+ (R00286, EC 1.1.1.22). Catalysed by UDPglucose 6-dehydrogenase: RR32_17715.
* D-Mannose 6-phosphate <=> D-Mannose 1-phosphate (R01818, EC 5.4.2.8). Catalysed by phosphomannomutase: RR32_17695; phosphomannomutase / phosphoglucomutase: RR32_13775.
* UDP-glucose <=> UDP-alpha-D-galactose (R00291, EC 5.1.3.2). Catalysed by UDP-glucose 4-epimerase: RR32_07870, RR32_17705.
* UDP-N-acetyl-alpha-D-glucosamine <=> UDP-N-acetyl-D-mannosamine (R00420, EC 5.1.3.14). Catalysed by UDP-N-acetylglucosamine 2-epimerase (non-hydrolysing): RR32_05175.
* N-Acetyl-D-glucosamine => N-Acetyl-alpha-D-glucosamine 1-phosphate. N-Acetyl-D-glucosamine + ATP <=> N-Acetyl-alpha-D-glucosamine 1-phosphate + ADP (R08968, EC 2.7.1.162, 2.7.1.-). Catalysed by N-acetylmuramate 1-kinase: RR32_10145.
* Chitobiose => N-Acetyl-D-glucosamine. Chitobiose + H2O <=> 2 N-Acetyl-D-glucosamine (R00022, EC 3.2.1.52). Catalysed by beta-N-acetylhexosaminidase: RR32_15580.
* alpha-D-Glucose 6-phosphate <=> beta-D-Fructose 6-phosphate (R02740, EC 5.3.1.9). Catalysed by glucose-6-phosphate isomerase: RR32_17710.
* alpha-D-Glucose 6-phosphate <=> D-Fructose 6-phosphate (R13199, EC 5.3.1.9). Catalysed by glucose-6-phosphate isomerase: RR32_17710.
* D-Glucose 1-phosphate => dTDP-glucose. dTTP + D-Glucose 1-phosphate <=> Diphosphate + dTDP-glucose (R02328, EC 2.7.7.24). Catalysed by glucose-1-phosphate thymidylyltransferase: RR32_17770.

[Modules complete in this genome]
* UDP-GlcNAc biosynthesis, prokaryotes, Fru-6P => UDP-GlcNAc (M00909)
* UDP-MurNAc biosynthesis, Fru-6P => UDP-MurNAc (M00995)
* UDP-MurNAc biosynthesis, anhMurNAc => UDP-MurNAc (M00996)
